MapMan bin: Solute transport > primary active transport > P-type ATPase superfamily > P5 family > P5-type cation-transporting ATPase (MIA)
Species: Oropetium thomaeum
Database: MapMan bin assignment (PLAZA 5.0)
Identifier: 24.1.2.5.1
Parent bin: Solute transport > primary active transport > P-type ATPase superfamily > P5 family

Genes assigned to this bin (1):
- Ot_Chr5_g05132
